A KEGG organism pathway
Organism: Desulfocapsa sulfexigens (Prokaryotes > Bacteria > Thermodesulfobacteriota > Desulfocapsa)
Projected from a reference pathway through KEGG orthologs, so not all of it need apply to this organism.

Reactions:
L-Glutamate => L-Glutamyl 5-phosphate. ATP + L-Glutamate <=> ADP + L-Glutamyl 5-phosphate (R00239, EC 2.7.2.11). Catalysed by glutamate 5-kinase: UWK_02810.
L-Glutamyl 5-phosphate => L-Glutamate 5-semialdehyde. L-Glutamate 5-semialdehyde + Orthophosphate + NADP+ <=> L-Glutamyl 5-phosphate + NADPH + H+ (R03313, EC 1.2.1.41). Catalysed by glutamate-5-semialdehyde dehydrogenase: UWK_02811.

The pathway described above: Carbapenem biosynthesis - Desulfocapsa sulfexigens
KEGG pathway dsf00332
Class: Metabolism > Biosynthesis of other secondary metabolites

Carbapenems are broad-spectrum beta-lactam antibiotics, which are often considered as the antibiotics of last resort. A naturally occurring carbapenem, thienamycin, was first discovered in Streptomyces cattleya. This diagram shows how a simple carbapenem, carbapenem-3-carboxylate, is synthesized from malonyl-CoA and pyrroline-5-carboxylate. For structurally complex carbapenems, such as thienamycin, olivanic acid, epi-thienamycin and carbapenems of the OA-6129 group, uncertainty remains about the mechanism and timing for the inversion of the C-5 carbapenam bridgehead, the desaturation of the C-2/C-3 bond and the attachment of the C-2 and C-6 side chains.
